# Pentose phosphate pathway - Brevipalpus obovatus
KEGG pathway bobo00030
Organism: Brevipalpus obovatus (Eukaryotes > Animals > other Arthropods > Chelicerates)
The steps and any description are KEGG's general ones. This genome's genes are matched to them by orthology.
Only part of this genome's gene assignments is listed here.
Class: Metabolism > Carbohydrate metabolism

## Pentose phosphate pathway, oxidative phase, glucose-6P => ribulose-5P (module M00006, partly present)
Step 1: beta-D-Glucose 6-phosphate => D-Glucono-1,5-lactone 6-phosphate. Reaction R02736 or R10907.
Step 2: D-Glucono-1,5-lactone 6-phosphate => 6-Phospho-D-gluconate. Reaction R02035.
Step 3: 6-Phospho-D-gluconate => D-Ribulose 5-phosphate. 6-Phospho-D-gluconate + NADP+ <=> D-Ribulose 5-phosphate + CO2 + NADPH + H+ (R01528, EC 1.1.1.44). Catalysed by 6-phosphogluconate dehydrogenase: Pgd (141856537). Alternatively: 6-Phospho-D-gluconate + NAD+ <=> D-Ribulose 5-phosphate + CO2 + NADH + H+ (R10221, EC 1.1.1.343). Catalysed by 6-phosphogluconate dehydrogenase: Pgd.

## Further reactions
D-Ribose 5-phosphate <=> 5-Phospho-alpha-D-ribose 1-diphosphate. ATP + D-Ribose 5-phosphate <=> AMP + 5-Phospho-alpha-D-ribose 1-diphosphate (R01049, EC 2.7.6.1). Catalysed by ribose-phosphate pyrophosphokinase: Prps (141855726).
alpha-D-Ribose 1-phosphate <=> D-Ribose 5-phosphate (R01057, EC 5.4.2.2). Catalysed by phosphoglucomutase: Pgm1 (141853134).

## Modules complete in this genome
PRPP biosynthesis, ribose-5P => PRPP (M00005)
